Naphthalene degradation in Serratia marcescens UCI88
Subsystem of AGORA2 Serratia marcescens UCI88, a genome-scale metabolic model of Serratia marcescens UCI88, version 2.01. It holds 3 reactions and 1 gene.

reaction | equation | compartment | EC | gene rule | PMID
HSNOOX: salicylate,NADH:oxygen oxidoreductase | 4-Hydroxymethylsalicylate + 2 H+ + NADH + O2 -> 4-Hydroxymethylcatechol + CO2 + H2O + NAD+ | cytosol | 1.14.13.1 | Serratia_marcescens_UCI88__.RAST.CDS.2328 | -
MCREAOOX: salicylate,NADH:oxygen oxidoreductase | 2 H+ + m-Cresotic acid + NADH + O2 -> 4-Methylcatechol + CO2 + H2O + NAD+ | cytosol | 1.14.13.1 | Serratia_marcescens_UCI88__.RAST.CDS.2328 | -
SNOOX: salicylate,NADH:oxygen oxidoreductase | 3-Methylsalicylate + 2 H+ + NADH + O2 -> 3-Methylcatechol + CO2 + H2O + NAD+ | cytosol | 1.14.13.1 | Serratia_marcescens_UCI88__.RAST.CDS.2328 | -